7,8-dihydroneopterin triphosphate biosynthesis in Rhodocytophaga rosea

Class: Cofactor biosynthesis. Proteins placed by automatic annotation (unreviewed entries).

Sub-pathway: 7,8-dihydroneopterin triphosphate from GTP
Step 1 of 1: GTP cyclohydrolase I (EC 3.5.4.16). Genes: folE (GXP67_34170, A0A6C0GTV5)
  GTP + H2O = 7,8-dihydroneopterin 3'-triphosphate + formate + H(+) [RHEA:17473]
